Heparan sulfate biosynthesis in Podarcis muralis

Class: Glycan metabolism. Proteins placed by automatic annotation (unreviewed entries).

Member: [heparan sulfate]-glucosamine N-sulfotransferase (EC 2.8.2.8). Genes: NDST1 (A0A670IFV1)
  alpha-D-glucosaminyl-[heparan sulfate](n) + 3'-phosphoadenylyl sulfate = N-sulfo-alpha-D-glucosaminyl-[heparan sulfate](n) + adenosine 3',5'-bisphosphate + 2 H(+) [RHEA:21980]
Member: protein xylosyltransferase (EC 2.4.2.26). Genes: XYLT2 (A0A670J9Y7), XYLT1 (A0A670JWX5)
  L-seryl-[protein] + UDP-alpha-D-xylose = 3-O-(beta-D-xylosyl)-L-seryl-[protein] + UDP + H(+) [RHEA:50192]
Other members. Genes: NDST2 (A0A670HS87), NDST3 (A0A670ISV0), NDST4 (A0A670ITJ2)
